Pentose and glucuronate interconversions - Pteropus alecto (black flying fox)
KEGG pathway pale00040
Organism: Pteropus alecto (black flying fox) (Eukaryotes > Animals > Mammals > Chiroptera)
Derived from the reference map by orthology, which does not show that the pathway is active here.
Class: Metabolism > Carbohydrate metabolism

[Glucuronate pathway (uronate pathway) (module M00014, complete in this genome)]
1) UDP-glucose <=> UDP-glucuronate. UDP-glucose + H2O + 2 NAD+ <=> UDP-glucuronate + 2 NADH + 2 H+ (R00286, EC 1.1.1.22). Catalysed by UDPglucose 6-dehydrogenase: UGDH (102879613).
2) UDP-glucuronate <=> beta-D-Glucuronoside. UDP-glucuronate + ROH <=> UDP + beta-D-Glucuronoside (R01383, EC 2.4.1.17). Catalysed by glucuronosyltransferase: 102877913, 102878162, 102884969, 102885711, 102898696.
3) beta-D-Glucuronoside => D-Glucuronate. H2O + beta-D-Glucuronoside <=> D-Glucuronate + Alcohol (R01478, EC 3.2.1.31). Catalysed by beta-glucuronidase: GUSB (102881048); klotho: KL (102879667).
4) D-Glucuronate <=> L-Gulonate. L-Gulonate + NADP+ <=> D-Glucuronate + NADPH + H+ (R01481, EC 1.1.1.2). Catalysed by alcohol dehydrogenase (NADP+): AKR1A1 (102889346).
5) L-Gulonate <=> 3-Dehydro-L-gulonate. L-Gulonate + NAD+ <=> 3-Dehydro-L-gulonate + NADH + H+ (R02640, EC 1.1.1.45). Catalysed by L-gulonate 3-dehydrogenase: CRYL1 (102894030).
6) 3-Dehydro-L-gulonate <=> L-Xylulose. Reaction R01905. No gene is listed for this step.
7) L-Xylulose <=> Xylitol. Xylitol + NADP+ <=> L-Xylulose + NADPH + H+ (R01904, EC 1.1.1.10). Catalysed by L-xylulose reductase: DCXR (102879907).
8) Xylitol <=> D-Xylulose. Xylitol + NAD+ <=> D-Xylulose + NADH + H+ (R01896, EC 1.1.1.14). Catalysed by L-iditol 2-dehydrogenase: SORD (102895692).
9) D-Xylulose <=> D-Xylulose 5-phosphate. ATP + D-Xylulose <=> ADP + D-Xylulose 5-phosphate (R01639, EC 2.7.1.17). Catalysed by xylulokinase: XYLB (102891212).

[Further reactions]
- D-Glucose 1-phosphate => UDP-glucose. UTP + D-Glucose 1-phosphate <=> Diphosphate + UDP-glucose (R00289, EC 2.7.7.9). Catalysed by UTP--glucose-1-phosphate uridylyltransferase: UGP2 (102877886).
- Xylitol <=> D-Xylose. Xylitol + NADP+ <=> D-Xylose + NADPH + H+ (R01431, EC 1.1.1.21). Catalysed by aldehyde reductase: AKR1B1 (102887071).
- D-Xylose => D-Xylonolactone. D-Xylose + NADP+ <=> D-Xylonolactone + NADPH + H+ (R01430, EC 1.1.1.179). Catalysed by dihydrodiol dehydrogenase / D-xylose 1-dehydrogenase (NADP): DHDH (102885391).
- D-Ribulose 5-phosphate <=> D-Xylulose 5-phosphate (R01529, EC 5.1.3.1). Catalysed by ribulose-phosphate 3-epimerase: RPE (102893283).
- D-Ribulose <=> D-Ribulose 5-phosphate. ATP + D-Ribulose <=> ADP + D-Ribulose 5-phosphate (R01526, EC 2.7.1.47). Catalysed by D-ribulokinase: FGGY (102896373).
- L-Arabitol <=> L-Arabinose. L-Arabitol + NAD+ <=> L-Arabinose + NADH + H+ (R01758, EC 1.1.1.21). Catalysed by aldehyde reductase: AKR1B1.
- L-Arabitol <=> L-Arabinose. L-Arabitol + NADP+ <=> L-Arabinose + NADPH + H+ (R01759, EC 1.1.1.21). Catalysed by aldehyde reductase: AKR1B1.
- D-Ribitol 5-phosphate <=> CDP-ribitol. CTP + D-Ribitol 5-phosphate <=> Diphosphate + CDP-ribitol (R02921, EC 2.7.7.40). Catalysed by D-ribitol-5-phosphate cytidylyltransferase: CRPPA (102889402).

[Modules complete in this genome]
- Ascorbate biosynthesis, animals, glucose-1P => ascorbate (M00129)
- Glucuronate pathway (uronate pathway) (M00014)
